Pyridoxal 5'-phosphate biosynthesis in Actinomadura meyerae

Class: Cofactor biosynthesis. Proteins placed by automatic annotation (unreviewed entries).

Member: pyridoxal 5'-phosphate synthase (glutamine hydrolyzing) (EC 4.3.3.6). Genes: pdxS (SAMN05443665_101655, A0A239JXG2)
  aldehydo-D-ribose 5-phosphate + D-glyceraldehyde 3-phosphate + L-glutamine = pyridoxal 5'-phosphate + L-glutamate + phosphate + 3 H2O + H(+) [RHEA:31507]
Member: pyridoxal 5'-phosphate synthase (glutamine hydrolyzing) (EC 4.3.3.6); glutaminase (EC 3.5.1.2). Genes: pdxT (SAMN05443665_101653, A0A239JWZ4)
  aldehydo-D-ribose 5-phosphate + D-glyceraldehyde 3-phosphate + L-glutamine = pyridoxal 5'-phosphate + L-glutamate + phosphate + 3 H2O + H(+) [RHEA:31507]
  L-glutamine + H2O = L-glutamate + NH4(+) [RHEA:15889]
